FAD biosynthesis in Methanosarcina barkeri MS

Class: Cofactor biosynthesis. Proteins placed by automatic annotation (unreviewed entries).

Sub-pathway: FAD from FMN
Step 1 of 1: FAD synthase (EC 2.7.7.2). Genes: ribL (MSBRM_2424, A0A0E3QVB9)
  FMN + ATP + H(+) = FAD + diphosphate [RHEA:17237]
